Pantothenate/CoA biosynthesis in Candidatus Heimdallarchaeota archaeon bin272

Genome GCA_020348965.1 (Asgardarchaeota); 7 of 13 orthologous groups present.

- PanB, Ketopantoate hydroxymethyltransferase (COG0413; EC 2.1.2.11): JSV04_03470 (UCE14245.1, 265 aa)
  (6R)-5,10-methylene-5,6,7,8-tetrahydrofolate + 3-methyl-2-oxobutanoate + H2O = 2-dehydropantoate + (6S)-5,6,7,8-tetrahydrofolate
- PanE, Ketopantoate reductase (COG1893; EC 1.1.1.169): JSV04_03485 (UCE14247.1, 305 aa)
  (R)-pantoate + NADP(+) = 2-dehydropantoate + NADPH + H(+)
- aPPS, Archaeal pantothenate synthetase (pantoate--beta-alanine ligase, ADP-forming) (COG1701; EC 6.3.2.44): JSV04_03475 (UCE15133.1, 263 aa)
  (R)-pantoate + beta-alanine + ATP = (R)-pantothenate + ADP + phosphate + H(+)
- PoK, Archaeal pantoate kinase (COG1829; EC 2.7.1.169): JSV04_03480 (UCE14246.1, 296 aa)
  (R)-pantoate + ATP = (R)-4-phosphopantoate + ADP + H(+)
- CoaBC, Phosphopantothenoylcysteine synthetase (COG0452; EC 4.1.1.36;EC 6.3.2.5): JSV04_03490 (UCE14248.1, 219 aa), JSV04_05595 (UCE14655.1, 198 aa)
  N-[(R)-4-phosphopantothenoyl]-L-cysteine + H(+) = (R)-4'-phosphopantetheine + CO2; (R)-4'-phosphopantothenate + L-cysteine + CTP = N-[(R)-4-phosphopantothenoyl]-L-cysteine + CMP + diphosphate + H(+)
- CAB4, Phosphopantetheine adenylyltransferase (COG1019; EC 2.7.7.3): JSV04_10545 (UCE12619.1, 155 aa)
  (R)-4'-phosphopantetheine + ATP + H(+) = 3'-dephospho-CoA + diphosphate
- CoaE, Dephospho-CoA kinase (COG0237; EC 2.7.1.24): JSV04_06635 (UCE14853.1, 178 aa)
  3'-dephospho-CoA + ATP = ADP + CoA + H(+)
Not found in this genome: PanD (COG0853), GadA (COG0076), PanC (COG0414), CoaA (COG1072), PanK (COG5146), CoaD (COG0669)
